L-tyrosine biosynthesis in Paenibacillus larvae subsp. larvae DSM 25430

Class: Amino-acid biosynthesis. Proteins placed by automatic annotation (unreviewed entries).

Sub-pathway: (4-hydroxyphenyl)pyruvate from prephenate (NAD(+) route)
Step 1 of 1: prephenate dehydrogenase (EC 1.3.1.12). Genes: tyrA (ERIC2_c13780, V9W5H5)
  prephenate + NAD(+) = 3-(4-hydroxyphenyl)pyruvate + CO2 + NADH [RHEA:13869]
